L-alanine degradation via dehydrogenase pathway in Paenibacillus donghaensis

Class: Amino-acid degradation. Proteins placed by automatic annotation (unreviewed entries).

Sub-pathway: NH(3) and pyruvate from L-alanine
Step 1 of 1: alanine dehydrogenase (EC 1.4.1.1). Genes: ald (B9T62_33390, A0A2Z2KNJ4)
  L-alanine + NAD(+) + H2O = pyruvate + NH4(+) + NADH + H(+) [RHEA:18405]
